One subsystem of EMBL GEMs Aeribacillus pallidus 8m3, a genome-scale metabolic model of Aeribacillus pallidus 8m3: 13 reactions and 17 genes.
The model file names no subsystems; reactions are grouped by the subsystem or pathway that their identifiers have in BiGG, VMH, KEGG or MetaCyc, so a group may be only a fragment of its pathway.

- Cys-Gly + H2O → L-Cysteine + Glycine in the cytosol. Alanyl aminopeptidase (cys-gly) (EC 3.4.13.18), encoded by WP_063387071.1 or WP_063387368.1 or WP_063388143.1.
- O-Acetyl-L-serine + Reduced thioredoxin + Thiosulfate ⇌ Acetate + L-Cysteine + H+ + Sulfite + Oxidized thioredoxin in the cytosol. Cysteine synthase  Thiosulfate (EC 2.5.1.47, 2.5.1.49, 4.2.99.8), encoded by WP_063387559.1.
- L-Cysteine + H2O → Hydrogen sulfide + Ammonium + Pyruvate in the cytosol. Cysteine Desulfhydrase (EC 4.4.1.8), encoded by WP_063386280.1.
- O-Acetyl-L-serine + Hydrogen sulfide → Acetate + L-Cysteine + H+ in the cytosol. Cysteine synthase (EC 2.5.1.65), encoded by WP_063386604.1 or WP_063389432.1.
- L-Cysteine → L-Alanine + Sulfur in the cytosol. Cysteine desulfurase, encoded by WP_063387368.1.
- O-Acetyl-L-serine + Hydrogen sulfide → Acetate + L-Cysteine in the cytosol. Cysteine synthase (EC 2.5.1.47, 2.5.1.65), encoded by WP_063387559.1.
- 5 H+ + 3 NADPH + Sulfite → 3 H2O + Hydrogen sulfide + 3 NADP+ in the cytosol. Sulfite reductase  NADPH2 (EC 1.8.1.2), no gene assigned.
- ATP + GTP + H2O + Sulfate → Adenosine 5'-phosphosulfate + GDP + Phosphate + Diphosphate in the cytosol. Sulfate adenyltransferase (EC 2.7.7.4), encoded by WP_063387156.1.
- Adenosine 5'-phosphosulfate + ATP → ADP + H+ + 3'-Phosphoadenylyl sulfate in the cytosol. Adenylyl-sulfate kinase (EC 2.7.1.25), encoded by WP_063388463.1 or WP_063388984.1.
- 3'-Phosphoadenylyl sulfate + Reduced thioredoxin → 2 H+ + Adenosine 3',5'-bisphosphate + Sulfite + Oxidized thioredoxin in the cytosol. Phosphoadenylyl-sulfate reductase (thioredoxin) (EC 1.8.4.8), encoded by WP_063387440.1 or WP_063388465.1.
- H2O + Adenosine 3',5'-bisphosphate → AMP + Phosphate in the cytosol. 3',5'-bisphosphate nucleotidase (EC 3.1.3.7), encoded by WP_063387899.1.
- Acetyl-CoA + L-Serine ⇌ O-Acetyl-L-serine + CoA in the cytosol. Serine O-acetyltransferase (EC 2.3.1.30), encoded by WP_063387670.1 or WP_082829424.1.
- O-Acetyl-L-serine + Thiosulfate → Acetate + S-Sulfo-L-cysteine in the cytosol. O-acetyl-L-serine sulfhydrylase (EC 2.5.1.47), encoded by WP_063386664.1 or WP_063387527.1 or WP_063387559.1.

Subsystem: Cysteine Metabolism